Trehalose biosynthesis in Halosimplex rubrum

Class: Glycan biosynthesis. Proteins placed by automatic annotation (unreviewed entries).

Member: trehalose-phosphatase (EC 3.1.3.12). Genes: otsB (HZS55_22200, A0A7D5P5Q2)
  alpha,alpha-trehalose 6-phosphate + H2O = alpha,alpha-trehalose + phosphate [RHEA:23420]
